# D-Amino acid metabolism - Singulisphaera acidiphila
KEGG pathway saci00470
Organism: Singulisphaera acidiphila (Prokaryotes > Bacteria > Planctomycetota > Singulisphaera)
Derived from the reference map by orthology, which does not show that the pathway is active here.
Class: Metabolism > Metabolism of other amino acids

[Reactions]
* cis-4-Hydroxy-D-proline => 1-Pyrroline-4-hydroxy-2-carboxylate. cis-4-Hydroxy-D-proline + Acceptor <=> 1-Pyrroline-4-hydroxy-2-carboxylate + Reduced acceptor (R11428, EC 1.5.99.-). Catalysed by D-hydroxyproline dehydrogenase subunit beta: Sinac_0396.
* D-Ornithine <=> 5-Amino-2-oxopentanoic acid. D-Ornithine + 2-Oxo acid <=> 5-Amino-2-oxopentanoic acid + D-Amino acid (R02459, EC 2.6.1.21). Catalysed by D-alanine transaminase: Sinac_1475.
* D-Arginine <=> 5-Guanidino-2-oxopentanoate. D-Arginine + 2-Oxo acid <=> 5-Guanidino-2-oxopentanoate + D-Amino acid (R02924, EC 2.6.1.21). Catalysed by D-alanine transaminase: Sinac_1475.
* D-Alanine <=> Pyruvate. D-Alanine + 2-Oxoglutarate <=> Pyruvate + D-Glutamate (R01148, EC 2.6.1.21). Catalysed by D-alanine transaminase: Sinac_1475.
* D-Alanine => D-Alanyl-D-alanine. ATP + 2 D-Alanine <=> ADP + Orthophosphate + D-Alanyl-D-alanine (R01150, EC 6.3.2.4). Catalysed by D-alanine-D-alanine ligase: Sinac_6202, Sinac_6203.
* D-Alanine <=> Pyruvate. D-Amino acid + Pyruvate <=> 2-Oxo acid + D-Alanine (R01344, EC 2.6.1.21). Catalysed by D-alanine transaminase: Sinac_1475.
* D-Glutamine => D-Glutamate. D-Glutamine + H2O <=> D-Glutamate + Ammonia (R01579, EC 3.5.1.2). Catalysed by phosphoribosylformylglycinamidine synthase subunit PurQ / glutaminase: Sinac_5421.
* N-Acetyl-D-glutamate <=> N-Acetyl-L-glutamate (R13097, EC 5.1.1.25). Catalysed by L-Ala-D/L-Glu epimerase / N-acetyl-D-glutamate racemase: Sinac_6219.
* D-Phenylalanine <=> Phenylpyruvate. D-Phenylalanine + 2-Oxoglutarate <=> Phenylpyruvate + D-Glutamate (R01582, EC 2.6.1.21). Catalysed by D-alanine transaminase: Sinac_1475.
* LL-2,6-Diaminoheptanedioate <=> meso-2,6-Diaminoheptanedioate (R02735, EC 5.1.1.7). Catalysed by diaminopimelate epimerase: Sinac_3140.
* meso-2,6-Diaminoheptanedioate => L-Lysine. meso-2,6-Diaminoheptanedioate <=> L-Lysine + CO2 (R00451, EC 4.1.1.20). Catalysed by diaminopimelate decarboxylase: Sinac_2546.
* D-Lysine => 6-Amino-2-oxohexanoate. D-Lysine + 2-Oxo acid <=> 6-Amino-2-oxohexanoate + D-Amino acid (R02851, EC 2.6.1.21). Catalysed by D-alanine transaminase: Sinac_1475.
